Organism: Gossypium armourianum. Proteins placed by automatic annotation (unreviewed entries).

Sub-pathway: L-homocysteine from S-adenosyl-L-homocysteine
Step 1 of 1: adenosylhomocysteinase (EC 3.13.2.1). Genes: Goarm_012386 (A0A7J9IZQ5), Goarm_015224 (A0A7J9J8J9), Goarm_003532 (A0A7J9K3J5)
  S-adenosyl-L-homocysteine + H2O = L-homocysteine + adenosine [RHEA:21708]

Pathway: L-homocysteine biosynthesis (amino-acid biosynthesis) in Gossypium armourianum.
